One subsystem of 2714355.3 (emmamglass/ProbioticsAndWomensHealth), a genome-scale metabolic model of Vescimonas coprocola: 6 reactions and 5 genes.
The model file names no subsystems; reactions are grouped by the subsystem or pathway that their identifiers have in BiGG, VMH, KEGG or MetaCyc, so a group may be only a fragment of its pathway.
Gene identifiers with a prefix, such as bprm:CL3_16200, appear to be sequence matches in KEGG and can belong to other species.

- Pyridoxol + ATP <=> Pyridoxine phosphate + ADP + H+ in the cytosol. 2.7.1.35 (Plastidal) (EC 2.7.1.-), encoded by bprm:CL3_16200.
- PM + ATP <=> Pyridoxamine phosphate + ADP + H+ in the cytosol. 2.7.1.35 (Plastidal), encoded by bprm:CL3_16200.
- 4-(Phosphonooxy)-threonine + 2-Oxoglutarate <=> 2-Oxo-3-hydroxy-4-phosphobutanoate + L-Glutamate in the cytosol. O-Phospho-4-hydroxy-L-threonine:2-oxoglutarate aminotransferase (EC 2.6.1.52), encoded by ova:OBV_26750.
- H2O + 4-(Phosphonooxy)-threonine => 4-Hydroxy-L-threonine + Phosphate in the cytosol. O-Phospho-4-hydroxy-L-threonine phospho-lyase (adding water) (EC 4.2.3.1), encoded by obj:EIO64_16375 or shi:Shel_16070.
- NADP + Pyridoxol <=> NADPH + H+ + Pyridoxal in the cytosol. PYRIDOXINE-4-DEHYDROGENASE-RXN (EC 1.1.1.65), encoded by kna:B0W47_09805.
- Pyridoxal + ATP <=> Pyridoxal phosphate + ADP + H+ in the cytosol. Rxnbwi-11.D (EC 2.7.1.35), encoded by bprm:CL3_16200.

Subsystem: Vitamin B6 metabolism